Organism: Haliangium ochraceum DSM 14365, genome GCF_000024805.1 (Myxococcota); 14 of 15 orthologous groups of one pathway present.

- NuoB, NADH:ubiquinone oxidoreductase 20 kD subunit (chain B) or related Fe-S oxidoreductase (COG0377; EC 7.1.1.2): HOCH_RS22330 (WP_012829611.1, 167 aa)
- NuoD, NADH:ubiquinone oxidoreductase 49 kD subunit (chain D) (COG0649; EC 7.1.1.2): HOCH_RS22320 (WP_012829609.1, 415 aa)
- NuoK, NADH:ubiquinone oxidoreductase subunit 11 or 4L (chain K) (COG0713; EC 7.1.1.2): HOCH_RS09380 (WP_012827082.1, 106 aa)
- NuoA, NADH:ubiquinone oxidoreductase subunit 3 (chain A) (COG0838; EC 7.1.1.2): HOCH_RS22335 (WP_045119259.1, 113 aa)
- NuoJ, NADH:ubiquinone oxidoreductase subunit 6 (chain J) (COG0839; EC 7.1.1.2): HOCH_RS09375 (WP_012827081.1, 282 aa)
- NuoC, NADH:ubiquinone oxidoreductase 27 kD subunit (chain C) (COG0852; EC 7.1.1.2): HOCH_RS22325 (WP_012829610.1, 163 aa)
- NuoH, NADH:ubiquinone oxidoreductase subunit 1 (chain H) (COG1005; EC 7.1.1.2): HOCH_RS22310 (WP_012829607.1, 373 aa)
- NuoN, NADH:ubiquinone oxidoreductase subunit 2 (chain N) (COG1007; EC 7.1.1.2): HOCH_RS09395 (WP_012827085.1, 497 aa)
- NuoM, NADH:ubiquinone oxidoreductase subunit 4 (chain M) (COG1008; EC 7.1.1.2): HOCH_RS09390 (WP_012827084.1, 585 aa), HOCH_RS21775 (WP_012829500.1, 452 aa)
- NuoL, Membrane H+-translocase/NADH:ubiquinone oxidoreductase subunit 5 (chain L)/Multisubunit Na+/H+ antiporter, MnhA subunit (COG1009; EC 7.1.1.2): HOCH_RS09385 (WP_012827083.1, 801 aa), HOCH_RS17325 (WP_012828632.1, 827 aa), HOCH_RS21780 (WP_012829501.1, 464 aa)
- NuoG, NADH dehydrogenase/NADH:ubiquinone oxidoreductase 75 kD subunit (chain G) (COG1034; EC 7.1.1.2): HOCH_RS22315 (WP_012829608.1, 539 aa)
- NuoI, Formate hydrogenlyase subunit 6/NADH:ubiquinone oxidoreductase 23 kD subunit (chain I) (COG1143; EC 7.1.1.2): HOCH_RS02825 (WP_012825826.1, 591 aa), HOCH_RS12720 (WP_012827745.1, 698 aa), HOCH_RS22305 (WP_012829606.1, 204 aa)
- NuoF, NADH:ubiquinone oxidoreductase, NADH-binding 51 kD subunit (chain F) (COG1894; EC 7.1.1.2): HOCH_RS09370 (WP_012827080.1, 445 aa)
- NuoE, NADH:ubiquinone oxidoreductase 24 kD subunit (chain E) (COG1905; EC 7.1.1.2): HOCH_RS09365 (WP_053333007.1, 169 aa)
Not found in this genome: NDUFA12 (COG3761)

Pathway or system: NADH dehydrogenase.
